Path2Models BMID000000140564: Riboflavin metabolism
Organism: Phytophthora infestans (strain T30-4)
8 reactions and 10 genes.
The model assigns no subsystems; reactions are grouped by the KEGG pathway of their KEGG reaction, so a group may be only a fragment of its pathway. Arrows are two-way because the pipeline did not curate directions.

1. ATP:FMN adenylyltransferase, EC 2.7.7.2
   H(+) + ATP + flavin mononucleotide ⇌ diphosphate(3-) + FAD  (intracellular)
   Genes: PITG_02503

2. GTP 7,8-8,9-dihydrolase (diphosphate-forming), EC 3.5.4.25
   3 H2O + GTP ⇌ 2 H(+) + diphosphate(3-) + formate + 2,5-diamino-4-hydroxy-6-(5-phosphonatoribosylamino)pyrimidine(3-)  (intracellular)
   Genes: PITG_14918

3. D-ribulose 5-phosphate formate-lyase (L-3,4-dihydroxybutan-2-one 4-phosphate-forming), EC 4.1.99.12
   H(+) + 1-deoxy-L-glycero-tetrulose 4-phosphate + formate ⇌ D-ribulose 5-phosphate(2-)  (intracellular)
   Genes: PITG_14918

4. riboflavin-5-phosphate phosphohydrolase (acid optimum), EC 3.1.3.-, 3.1.3.2
   H2O + flavin mononucleotide ⇌ riboflavin + phosphate  (intracellular)
   Genes: PITG_00189 or PITG_03385 or PITG_03627 or PITG_07239 or PITG_17588

5. ATP:riboflavin 5'-phosphotransferase, EC 2.7.1.26
   H(+) + flavin mononucleotide + ADP ⇌ riboflavin + ATP  (intracellular)
   Genes: PITG_06845

6. 6,7-Dimethyl-8-(1-D-ribityl)lumazine:6,7-dimethyl-8-(1-D-ribityl)lumazine 2,3-butanediyltransferase, EC 2.5.1.9
   H(+) + riboflavin + 5-amino-6-(D-ribitylamino)uracil ⇌ H(+) + 2 6,7-dimethyl-8-(1-D-ribityl)lumazine  (intracellular)
   Genes: PITG_16024

7. 5-amino-6-(D-ribitylamino)uracil butanedionetransferase, EC 2.5.1.78, 2.5.1.9
   H(+) + 6,7-dimethyl-8-(1-D-ribityl)lumazine + 2 H2O + phosphate ⇌ H(+) + 1-deoxy-L-glycero-tetrulose 4-phosphate + 5-amino-6-(D-ribitylamino)uracil  (intracellular)
   Genes: PITG_17133

8. CTP:riboflavin 5'-phosphotransferase, EC 2.7.1.161
   H(+) + CDP + flavin mononucleotide ⇌ riboflavin + CTP(3-)  (intracellular)
   Genes: PITG_06845

Genes: PITG_14918, PITG_02503, PITG_00189, PITG_03385, PITG_03627, PITG_07239, PITG_17588, PITG_06845, PITG_17133, PITG_16024